One subsystem of EMBL GEMs Streptomyces wuyuanensis CGMCC 4 7042, a genome-scale metabolic model of Streptomyces wuyuanensis CGMCC 4 7042: 112 reactions and 51 genes.
The model file names no subsystems; reactions are grouped by the subsystem or pathway that their identifiers have in BiGG, VMH, KEGG or MetaCyc, so a group may be only a fragment of its pathway.

reaction | equation | compartment | EC | gene rule | PMID
3-oxoacyl-[acyl-carrier-protein] reductase (n-C4:0) | Acetoacetyl-ACP + H+ + NADPH <-> (3R)-3-Hydroxyacyl-[acyl-carrier protein] + NADP+ | cytosol | 1.1.1.100 | fabG [WP_093654349_1] or BLT82_RS18790 [WP_093656298_1] or BLT82_RS20105 [WP_093656746_1] or BLT82_RS27040 [WP_093659403_1] or BLT82_RS33010 [WP_093661602_1] | -
3-hydroxyacyl-[acyl-carrier-protein] dehydratase (n-C4:0) | (3R)-3-Hydroxyacyl-[acyl-carrier protein] -> But-2-enoyl-[acyl-carrier protein] + H2O | cytosol | 4.2.1.58 | - | -
Enoyl-[acyl-carrier-protein] reductase (NADH) (n-C4:0) | But-2-enoyl-[acyl-carrier protein] + H+ + NADH -> Butyryl-ACP (n-C4:0ACP) + NAD+ | cytosol | 2.3.1.- | BLT82_RS05965 [WP_093652778_1] | -
3-oxoacyl-[acyl-carrier-protein] synthase (n-C6:0) | Butyryl-ACP (n-C4:0ACP) + H+ + Malonyl-[acyl-carrier protein] -> 3-Oxohexanoyl-[acyl-carrier protein] + Acyl carrier protein + CO2 | cytosol | 2.3.1.86 | fabF [WP_093651808_1] or BLT82_RS27740 [WP_093659684_1] | -
3-oxoacyl-[acyl-carrier-protein] reductase (n-C6:0) | 3-Oxohexanoyl-[acyl-carrier protein] + H+ + NADPH <-> (R)-3-Hydroxyhexanoyl-[acyl-carrier protein] + NADP+ | cytosol | 2.3.1.86 | fabG [WP_093654349_1] or BLT82_RS18790 [WP_093656298_1] or BLT82_RS20105 [WP_093656746_1] or BLT82_RS27040 [WP_093659403_1] or BLT82_RS33010 [WP_093661602_1] | -
3-hydroxyacyl-[acyl-carrier-protein] dehydratase (n-C6:0) | (R)-3-Hydroxyhexanoyl-[acyl-carrier protein] -> H2O + Trans-Hex-2-enoyl-[acyl-carrier protein] | cytosol | 4.2.1.59 | - | -
Enoyl-[acyl-carrier-protein] reductase (NADH) (n-C6:0) | H+ + NADH + Trans-Hex-2-enoyl-[acyl-carrier protein] -> Hexanoyl-ACP (n-C6:0ACP) + NAD+ | cytosol | 2.3.1.- | BLT82_RS05965 [WP_093652778_1] | -
3-oxoacyl-[acyl-carrier-protein] synthase (n-C8:0) | H+ + Hexanoyl-ACP (n-C6:0ACP) + Malonyl-[acyl-carrier protein] -> 3-Oxooctanoyl-[acyl-carrier protein] + Acyl carrier protein + CO2 | cytosol | 2.3.1.86 | fabF [WP_093651808_1] or BLT82_RS27740 [WP_093659684_1] | -
3-oxoacyl-[acyl-carrier-protein] reductase (n-C8:0) | 3-Oxooctanoyl-[acyl-carrier protein] + H+ + NADPH <-> (R)-3-Hydroxyoctanoyl-[acyl-carrier protein] + NADP+ | cytosol | 2.3.1.86 | fabG [WP_093654349_1] or BLT82_RS18790 [WP_093656298_1] or BLT82_RS20105 [WP_093656746_1] or BLT82_RS27040 [WP_093659403_1] or BLT82_RS33010 [WP_093661602_1] | -
Acyl-[acyl-carrier-protein] synthetase (n-C14:0) | Acyl carrier protein + ATP + Tetradecanoate (n-C14:0) -> AMP + Myristoyl-ACP (n-C14:0ACP) + Diphosphate | cytosol | 6.2.1.20 | BLT82_RS00855 [WP_093651807_1] or BLT82_RS27770 [WP_093659694_1] or (BLT82_RS00845 [WP_093651806_1] and BLT82_RS00855 [WP_093651807_1]) | -
3-oxoacyl-[acyl-carrier-protein] synthase (n-C16:0) | H+ + Malonyl-[acyl-carrier protein] + Myristoyl-ACP (n-C14:0ACP) -> 3-Oxohexadecanoyl-[acyl-carrier protein] + Acyl carrier protein + CO2 | cytosol | 2.3.1.86 | fabF [WP_093651808_1] or BLT82_RS27740 [WP_093659684_1] | -
3-oxoacyl-[acyl-carrier-protein] reductase (n-C16:0) | 3-Oxohexadecanoyl-[acyl-carrier protein] + H+ + NADPH <-> R-3-hydroxypalmitoyl-[acyl-carrier protein] + NADP+ | cytosol | 2.3.1.86 | fabG [WP_093654349_1] or BLT82_RS18790 [WP_093656298_1] or BLT82_RS20105 [WP_093656746_1] or BLT82_RS27040 [WP_093659403_1] or BLT82_RS33010 [WP_093661602_1] | -
3-hydroxyacyl-[acyl-carrier-protein] dehydratase (n-C16:0) | R-3-hydroxypalmitoyl-[acyl-carrier protein] -> H2O + Trans-Hexadec-2-enoyl-[acyl-carrier protein] | cytosol | 4.2.1.59 | - | -
Enoyl-[acyl-carrier-protein] reductase (NADH) (n-C16:0) | H+ + NADH + Trans-Hexadec-2-enoyl-[acyl-carrier protein] -> NAD+ + Palmitoyl-ACP (n-C16:0ACP) | cytosol | 1.3.1.9 | BLT82_RS05965 [WP_093652778_1] | -
3-oxoacyl-[acyl-carrier-protein] synthase (n-C18:0) | H+ + Malonyl-[acyl-carrier protein] + Palmitoyl-ACP (n-C16:0ACP) -> 3-Oxooctadecanoyl-[acyl-carrier protein] + Acyl carrier protein + CO2 | cytosol | 2.3.1.41 | fabF [WP_093651808_1] or BLT82_RS27740 [WP_093659684_1] | -
3-oxoacyl-[acyl-carrier-protein] reductase (n-C18:0) | 3-Oxooctadecanoyl-[acyl-carrier protein] + H+ + NADPH <-> (R)-3-Hydroxyoctadecanoyl-[acyl-carrier protein] + NADP+ | cytosol | 1.1.1.100 | fabG [WP_093654349_1] or BLT82_RS18790 [WP_093656298_1] or BLT82_RS20105 [WP_093656746_1] or BLT82_RS27040 [WP_093659403_1] or BLT82_RS33010 [WP_093661602_1] | -
3-hydroxyacyl-[acyl-carrier-protein] dehydratase (n-C18:0) | (R)-3-Hydroxyoctadecanoyl-[acyl-carrier protein] -> H2O + Trans-octadec-2-enoyl-[acyl-carrier protein] | cytosol | 4.2.1.61 | - | -
Enoyl-[acyl-carrier-protein] reductase (NADH) (n-C18:0) | H+ + NADH + Trans-octadec-2-enoyl-[acyl-carrier protein] -> NAD+ + Octadecanoyl-ACP (n-C18:0ACP) | cytosol | 1.3.1.9 | BLT82_RS05965 [WP_093652778_1] | -
Acyl-[acyl-carrier-protein] synthetase  (n-C14:1) | Acyl carrier protein + ATP + Tetradecenoate (n-C14:1) -> AMP + Diphosphate + Cis-tetradec-7-enoyl-[acyl-carrier protein] (n-C14:1) | cytosol | 6.2.1.20 | BLT82_RS00855 [WP_093651807_1] or BLT82_RS27770 [WP_093659694_1] or (BLT82_RS00845 [WP_093651806_1] and BLT82_RS00855 [WP_093651807_1]) | -
3-oxoacyl-[acyl-carrier-protein] synthase (n-C16:1) | H+ + Malonyl-[acyl-carrier protein] + Cis-tetradec-7-enoyl-[acyl-carrier protein] (n-C14:1) -> 3-oxo-cis-palm-9-eoyl-[acyl-carrier protein] + Acyl carrier protein + CO2 | cytosol | 2.3.1.41 | fabF [WP_093651808_1] or BLT82_RS27740 [WP_093659684_1] | -
3-oxoacyl-[acyl-carrier-protein] reductase (n-C16:1) | 3-oxo-cis-palm-9-eoyl-[acyl-carrier protein] + H+ + NADPH -> (R)-3-hydroxy-cis-palm-9-eoyl-[acyl-carrier protein] + NADP+ | cytosol | 1.1.1.100 | fabG [WP_093654349_1] or BLT82_RS18790 [WP_093656298_1] or BLT82_RS20105 [WP_093656746_1] or BLT82_RS27040 [WP_093659403_1] or BLT82_RS33010 [WP_093661602_1] | -
3-hydroxyacyl-[acyl-carrier-protein] dehydratase (n-C16:1) | (R)-3-hydroxy-cis-palm-9-eoyl-[acyl-carrier protein] -> H2O + Trans-3-cis-9-palmitoleoyl-[acyl-carrier protein] | cytosol | 4.2.1.61 | - | -
Enoyl-[acyl-carrier-protein] reductase (NADH) (n-C16:1) | H+ + NADH + Trans-3-cis-9-palmitoleoyl-[acyl-carrier protein] -> Cis-hexadec-9-enoyl-[acyl-carrier protein] (n-C16:1) + NAD+ | cytosol | 1.3.1.9 | BLT82_RS05965 [WP_093652778_1] | -
3-oxoacyl-[acyl-carrier-protein] synthase (n-C18:1) | H+ + Cis-hexadec-9-enoyl-[acyl-carrier protein] (n-C16:1) + Malonyl-[acyl-carrier protein] -> 3-oxo-cis-vacc-11-enoyl-[acyl-carrier protein] + Acyl carrier protein + CO2 | cytosol | 2.3.1.179 | fabF [WP_093651808_1] or BLT82_RS27740 [WP_093659684_1] | -
3-oxoacyl-[acyl-carrier-protein] reductase (n-C18:1) | 3-oxo-cis-vacc-11-enoyl-[acyl-carrier protein] + H+ + NADPH -> (R)-3-hydroxy-cis-vacc-11-enoyl-[acyl-carrier protein] + NADP+ | cytosol | 1.1.1.100 | fabG [WP_093654349_1] or BLT82_RS18790 [WP_093656298_1] or BLT82_RS20105 [WP_093656746_1] or BLT82_RS27040 [WP_093659403_1] or BLT82_RS33010 [WP_093661602_1] | -
3-hydroxyacyl-[acyl-carrier-protein] dehydratase (n-C18:1) | (R)-3-hydroxy-cis-vacc-11-enoyl-[acyl-carrier protein] -> H2O + Trans-3-cis-11-vacceoyl-[acyl-carrier protein] | cytosol | 4.2.1.61 | - | -
Enoyl-[acyl-carrier-protein] reductase (NADH) (n-C18:1) | H+ + NADH + Trans-3-cis-11-vacceoyl-[acyl-carrier protein] -> NAD+ + Cis-octadec-11-enoyl-[acyl-carrier protein] (n-C18:1) | cytosol | 1.3.1.9 | BLT82_RS05965 [WP_093652778_1] | -
Acyl-[acyl-carrier-protein] synthetase  (n-C16:0) | Acyl carrier protein + ATP + Hexadecanoate (n-C16:0) -> AMP + Palmitoyl-ACP (n-C16:0ACP) + Diphosphate | cytosol | 6.2.1.20 | BLT82_RS00855 [WP_093651807_1] or BLT82_RS27770 [WP_093659694_1] or (BLT82_RS00845 [WP_093651806_1] and BLT82_RS00855 [WP_093651807_1]) | -
Acyl-[acyl-carrier-protein] synthetase  (n-C16:1) | Acyl carrier protein + ATP + Hexadecenoate (n-C16:1) -> AMP + Cis-hexadec-9-enoyl-[acyl-carrier protein] (n-C16:1) + Diphosphate | cytosol | - | BLT82_RS00855 [WP_093651807_1] or BLT82_RS27770 [WP_093659694_1] or (BLT82_RS00845 [WP_093651806_1] and BLT82_RS00855 [WP_093651807_1]) | -
Acyl-[acyl-carrier-protein] synthetase  (n-C18:1) | Acyl carrier protein + ATP + Octadecenoate (n-C18:1) -> AMP + Cis-octadec-11-enoyl-[acyl-carrier protein] (n-C18:1) + Diphosphate | cytosol | - | BLT82_RS00855 [WP_093651807_1] or BLT82_RS27770 [WP_093659694_1] or (BLT82_RS00845 [WP_093651806_1] and BLT82_RS00855 [WP_093651807_1]) | -
Acyl-[acyl-carrier-protein] synthetase  (n-C18:0) | Acyl carrier protein + ATP + Octadecanoate (n-C18:0) -> AMP + Octadecanoyl-ACP (n-C18:0ACP) + Diphosphate | cytosol | 6.2.1.20 | BLT82_RS00855 [WP_093651807_1] or BLT82_RS27770 [WP_093659694_1] or (BLT82_RS00845 [WP_093651806_1] and BLT82_RS00855 [WP_093651807_1]) | -
Acyl-[acyl-carrier-protein] synthetase  (n-C12:0) | Acyl carrier protein + ATP + Dodecanoate (n-C12:0) -> AMP + Dodecanoyl-ACP (n-C12:0ACP) + Diphosphate | cytosol | 6.2.1. | BLT82_RS00855 [WP_093651807_1] or BLT82_RS27770 [WP_093659694_1] or (BLT82_RS00845 [WP_093651806_1] and BLT82_RS00855 [WP_093651807_1]) | -
3-oxoacyl-[acyl-carrier-protein] synthase (n-C14:0) | Dodecanoyl-ACP (n-C12:0ACP) + H+ + Malonyl-[acyl-carrier protein] -> 3-Oxotetradecanoyl-[acyl-carrier protein] + Acyl carrier protein + CO2 | cytosol | 2.3.1.86 | fabF [WP_093651808_1] or BLT82_RS27740 [WP_093659684_1] | -
3-oxoacyl-[acyl-carrier-protein] reductase (n-C14:0) | 3-Oxotetradecanoyl-[acyl-carrier protein] + H+ + NADPH <-> (R)-3-Hydroxytetradecanoyl-[acyl-carrier protein] + NADP+ | cytosol | 2.3.1.86 | fabG [WP_093654349_1] or BLT82_RS18790 [WP_093656298_1] or BLT82_RS20105 [WP_093656746_1] or BLT82_RS27040 [WP_093659403_1] or BLT82_RS33010 [WP_093661602_1] | -
Acyl-[acyl-carrier-protein] synthetase  (n-C10:0) | Acyl carrier protein + ATP + Decanoate (n-C10:0) -> AMP + Decanoyl-ACP (n-C10:0ACP) + Diphosphate | cytosol | 6.2.1.20 | BLT82_RS00855 [WP_093651807_1] or BLT82_RS27770 [WP_093659694_1] or (BLT82_RS00845 [WP_093651806_1] and BLT82_RS00855 [WP_093651807_1]) | -
3-oxoacyl-[acyl-carrier-protein] synthase (n-C12:0) | Decanoyl-ACP (n-C10:0ACP) + H+ + Malonyl-[acyl-carrier protein] -> 3-Oxododecanoyl-[acyl-carrier protein] + Acyl carrier protein + CO2 | cytosol | 2.3.1.86 | fabF [WP_093651808_1] or BLT82_RS27740 [WP_093659684_1] | -
3-oxoacyl-[acyl-carrier-protein] reductase (n-C12:0) | 3-Oxododecanoyl-[acyl-carrier protein] + H+ + NADPH <-> (R)-3-Hydroxydodecanoyl-[acyl-carrier protein] + NADP+ | cytosol | 2.3.1.86 | fabG [WP_093654349_1] or BLT82_RS18790 [WP_093656298_1] or BLT82_RS20105 [WP_093656746_1] or BLT82_RS27040 [WP_093659403_1] or BLT82_RS33010 [WP_093661602_1] | -
Acyl-[acyl-carrier-protein] synthetase  (n-C8:0) | Acyl carrier protein + ATP + Octanoate (n-C8:0) -> AMP + Octanoyl-ACP (n-C8:0ACP) + Diphosphate | cytosol | 6.2.1. | BLT82_RS00855 [WP_093651807_1] or BLT82_RS27770 [WP_093659694_1] or (BLT82_RS00845 [WP_093651806_1] and BLT82_RS00855 [WP_093651807_1]) | -
3-oxoacyl-[acyl-carrier-protein] synthase (n-C10:0) | H+ + Malonyl-[acyl-carrier protein] + Octanoyl-ACP (n-C8:0ACP) -> 3-Oxodecanoyl-[acyl-carrier protein] + Acyl carrier protein + CO2 | cytosol | 2.3.1.86 | fabF [WP_093651808_1] or BLT82_RS27740 [WP_093659684_1] | -
3-oxoacyl-[acyl-carrier-protein] reductase (n-C10:0) | 3-Oxodecanoyl-[acyl-carrier protein] + H+ + NADPH <-> (R)-3-Hydroxydecanoyl-[acyl-carrier protein] + NADP+ | cytosol | 2.3.1.86 | fabG [WP_093654349_1] or BLT82_RS18790 [WP_093656298_1] or BLT82_RS20105 [WP_093656746_1] or BLT82_RS27040 [WP_093659403_1] or BLT82_RS33010 [WP_093661602_1] | -
3-hydroxyacyl-[acyl-carrier-protein] dehydratase (n-C10:0) | (R)-3-Hydroxydecanoyl-[acyl-carrier protein] -> H2O + Trans-Dec-2-enoyl-[acyl-carrier protein] | cytosol | 4.2.1.59 | - | -
Enoyl-[acyl-carrier-protein] reductase (NADH) (n-C10:0) | H+ + NADH + Trans-Dec-2-enoyl-[acyl-carrier protein] -> Decanoyl-ACP (n-C10:0ACP) + NAD+ | cytosol | 2.3.1.- | BLT82_RS05965 [WP_093652778_1] | -
Trans-2-decenoyl-ACP isomerase | Trans-Dec-2-enoyl-[acyl-carrier protein] <-> Cis-dec-3-enoyl-[acyl-carrier protein] (n-C10:1) | cytosol | - | - | -
3-oxoacyl-[acyl-carrier-protein] synthase (n-C12:1) | Cis-dec-3-enoyl-[acyl-carrier protein] (n-C10:1) + H+ + Malonyl-[acyl-carrier protein] -> 3-oxo-cis-dodec-5-enoyl-[acyl-carrier protein] + Acyl carrier protein + CO2 | cytosol | 2.3.1.41 | fabF [WP_093651808_1] or BLT82_RS27740 [WP_093659684_1] | -
3-oxoacyl-[acyl-carrier-protein] reductase (n-C12:1) | 3-oxo-cis-dodec-5-enoyl-[acyl-carrier protein] + H+ + NADPH -> (R)-3-hydroxy-cis-dodec-5-enoyl-[acyl-carrier protein] + NADP+ | cytosol | 1.1.1.100 | fabG [WP_093654349_1] or BLT82_RS18790 [WP_093656298_1] or BLT82_RS20105 [WP_093656746_1] or BLT82_RS27040 [WP_093659403_1] or BLT82_RS33010 [WP_093661602_1] | -
3-hydroxyacyl-[acyl-carrier-protein] dehydratase (n-C12:1) | (R)-3-hydroxy-cis-dodec-5-enoyl-[acyl-carrier protein] -> H2O + Trans-3-cis-5-dodecenoyl-[acyl-carrier protein] | cytosol | 4.2.1.61 | - | -
Enoyl-[acyl-carrier-protein] reductase (NADH) (n-C12:1) | H+ + NADH + Trans-3-cis-5-dodecenoyl-[acyl-carrier protein] -> Cis-dodec-5-enoyl-[acyl-carrier protein] (n-C12:1) + NAD+ | cytosol | 1.3.1.9 | BLT82_RS05965 [WP_093652778_1] | -
3-oxoacyl-[acyl-carrier-protein] synthase (n-C14:1) | Cis-dodec-5-enoyl-[acyl-carrier protein] (n-C12:1) + H+ + Malonyl-[acyl-carrier protein] -> 3-oxo-cis-myristol-7-eoyl-[acyl-carrier protein] + Acyl carrier protein + CO2 | cytosol | 2.3.1.41 | fabF [WP_093651808_1] or BLT82_RS27740 [WP_093659684_1] | -
3-oxoacyl-[acyl-carrier-protein] reductase (n-C14:1) | 3-oxo-cis-myristol-7-eoyl-[acyl-carrier protein] + H+ + NADPH -> (R)-3-hydroxy-cis-myristol-7-eoyl-[acyl-carrier protein] + NADP+ | cytosol | 1.1.1.100 | fabG [WP_093654349_1] or BLT82_RS18790 [WP_093656298_1] or BLT82_RS20105 [WP_093656746_1] or BLT82_RS27040 [WP_093659403_1] or BLT82_RS33010 [WP_093661602_1] | -
3-hydroxyacyl-[acyl-carrier-protein] dehydratase (n-C14:1) | (R)-3-hydroxy-cis-myristol-7-eoyl-[acyl-carrier protein] -> H2O + Trans-3-cis-7-myristoleoyl-[acyl-carrier protein] | cytosol | 4.2.1.61 | - | -
Enoyl-[acyl-carrier-protein] reductase (NADH) (n-C14:1) | H+ + NADH + Trans-3-cis-7-myristoleoyl-[acyl-carrier protein] -> NAD+ + Cis-tetradec-7-enoyl-[acyl-carrier protein] (n-C14:1) | cytosol | 1.3.1.9 | BLT82_RS05965 [WP_093652778_1] | -
D-alanine-D-alanine ligase (reversible) | 2 D-Alanine + ATP <-> ADP + D-Alanyl-D-alanine + H+ + Phosphate | cytosol | 6.3.2.4 | BLT82_RS09995 [WP_093653527_1] | -
UDP-N-acetylmuramoyl-L-alanyl-D-glutamyl-meso-2,6-diaminopimeloyl-D-alanyl-D-alanine synthetase | D-Alanyl-D-alanine + ATP + UDP-N-acetylmuramoyl-L-alanyl-D-gamma-glutamyl-meso-2,6-diaminopimelate -> ADP + H+ + Phosphate + UDP-N-acetylmuramoyl-L-alanyl-D-glutamyl-meso-2,6-diaminopimeloyl-D-alanyl-D-alanine | cytosol | 6.3.2.10 | BLT82_RS08675 [WP_093653276_1] | -
Phospho-N-acetylmuramoyl-pentapeptide-transferase (meso-2,6-diaminopimelate) | Undecaprenyl phosphate + UDP-N-acetylmuramoyl-L-alanyl-D-glutamyl-meso-2,6-diaminopimeloyl-D-alanyl-D-alanine -> Undecaprenyl-diphospho-N-acetylmuramoyl-L-alanyl-D-glutamyl-meso-2,6-diaminopimeloyl-D-alanyl-D-alanine + UMP | cytosol | 2.7.8.13 | mraY [WP_093653275_1] | -
UDP-N-acetylglucosamine-N-acetylmuramyl-(pentapeptide)pyrophosphoryl-undecaprenol N-acetylglucosamine transferase | UDP-N-acetyl-D-glucosamine + Undecaprenyl-diphospho-N-acetylmuramoyl-L-alanyl-D-glutamyl-meso-2,6-diaminopimeloyl-D-alanyl-D-alanine -> H+ + Undecaprenyl-diphospho-N-acetylmuramoyl-(N-acetylglucosamine)-L-ala-D-glu-meso-2,6-diaminopimeloyl-D-ala-D-ala + UDP | cytosol | 2.4.1.227 | murG [WP_093653273_1] | -
PBP substrate translocator | Undecaprenyl-diphospho-N-acetylmuramoyl-(N-acetylglucosamine)-L-ala-D-glu-meso-2,6-diaminopimeloyl-D-ala-D-ala [cytosol] <-> Undecaprenyl-diphospho-N-acetylmuramoyl-(N-acetylglucosamine)-L-ala-D-glu-meso-2,6-diaminopimeloyl-D-ala-D-ala [extracellular space] | several | - | BLT82_RS13360 [WP_093654297_1] | -
Murein polymerizing transglycosylase 2 (three linked units) | Two linked disacharide pentapeptide murein units (uncrosslinked, middle of chain) + Undecaprenyl-diphospho-N-acetylmuramoyl-(N-acetylglucosamine)-L-ala-D-glu-meso-2,6-diaminopimeloyl-D-ala-D-ala -> H+ + Three linked disacharide pentapeptide murein units (uncrosslinked, middle of chain) + Undecaprenyl diphosphate | extracellular space | - | BLT82_RS11895 [WP_093653873_1] | -
Murein crosslinking transpeptidase 1A:(A2pm->D-ala) (periplasm) | Three linked disacharide pentapeptide murein units (uncrosslinked, middle of chain) -> 2 D-Alanine + Three disacharide linked murein units (pentapeptide crosslinked tetrapeptide (A2pm->D-ala) tetrapeptide corsslinked tetrapeptide (A2pm->D-ala)) (middle of chain) | extracellular space | - | BLT82_RS11895 [WP_093653873_1] | -
Murein D,D-carboxypeptidase (murein5px4px4p) (periplasm) | H2O + Three disacharide linked murein units (pentapeptide crosslinked tetrapeptide (A2pm->D-ala) tetrapeptide corsslinked tetrapeptide (A2pm->D-ala)) (middle of chain) -> D-Alanine + Three disacharide linked murein units (tetrapeptide crosslinked tetrapeptide (A2pm->D-ala) & tetrapeptide corsslinked tetrapeptide (A2pm->D-ala)) (middle of chain) | extracellular space | 3.4.16.4 | BLT82_RS10825 [WP_093653909_1] | -
Murein polymerizing transglycosylase | 2 Undecaprenyl-diphospho-N-acetylmuramoyl-(N-acetylglucosamine)-L-ala-D-glu-meso-2,6-diaminopimeloyl-D-ala-D-ala -> 2 H+ + Two linked disacharide pentapeptide murein units (uncrosslinked, middle of chain) + 2 Undecaprenyl diphosphate | extracellular space | - | BLT82_RS11895 [WP_093653873_1] | -
Murein crosslinking transpeptidase 1A:(A2pm->D-ala) (periplasm) | Two linked disacharide pentapeptide murein units (uncrosslinked, middle of chain) -> D-Alanine + Two disacharide linked murein units, pentapeptide crosslinked tetrapeptide (A2pm->D-ala) (middle of chain) | extracellular space | - | BLT82_RS11895 [WP_093653873_1] | -
Murein D,D-carboxypeptidase (murein5px4p) (periplasm) | H2O + Two disacharide linked murein units, pentapeptide crosslinked tetrapeptide (A2pm->D-ala) (middle of chain) -> D-Alanine + Two disacharide linked murein units, tetrapeptide corsslinked tetrapeptide (A2pm->D-ala) (middle of chain) | extracellular space | 3.4.16.4 | BLT82_RS10825 [WP_093653909_1] | -
Murein crosslinking transpeptidase 1B:(A2pm->A2pm) (periplasm) | Two linked disacharide pentapeptide murein units (uncrosslinked, middle of chain) -> D-Alanyl-D-alanine + Two disacharide linked murein units, pentapeptide corsslinked tripeptide (A2pm->A2pm) (middle of chain) | extracellular space | - | BLT82_RS11895 [WP_093653873_1] | -
Murein D,D-carboxypeptidase (murein5p5p) (periplasm) | H2O + Two linked disacharide pentapeptide murein units (uncrosslinked, middle of chain) -> D-Alanine + Two linked disacharide pentapeptide and tetrapeptide murein units (uncrosslinked, middle of chain) | extracellular space | 3.4.16.4 | BLT82_RS10825 [WP_093653909_1] | -
Murein D,D-carboxypeptidase (murein5p4p) (periplasm) | H2O + Two linked disacharide pentapeptide and tetrapeptide murein units (uncrosslinked, middle of chain) -> D-Alanine + Two linked disacharide tetrapeptide murein units (uncrosslinked, middle of chain) | extracellular space | 3.4.16.4 | BLT82_RS10825 [WP_093653909_1] | -
Ethanolamine ammonia-lyase | Ethanolamine -> Acetaldehyde + Ammonium | cytosol | 4.3.1.7 | - | -
Fatty-acid-CoA ligase (decanoate transport via vectoral Co-A coupling) | ATP [cytosol] + CoA [cytosol] + Decanoate (n-C10:0) [periplasm] + H+ [periplasm] -> AMP [cytosol] + Decanoyl-CoA (n-C10:0CoA) [cytosol] + H+ [cytosol] + Diphosphate [cytosol] | several | - | BLT82_RS00855 [WP_093651807_1] or BLT82_RS02390 [WP_093652072_1] or BLT82_RS05905 [WP_093652767_1] or WP_093655445.1 or BLT82_RS21515 [WP_093657294_1] or BLT82_RS22240 [WP_093657560_1] or BLT82_RS27770 [WP_093659694_1] | -
Fatty-acid-CoA thioesterase (decanoate) | Decanoyl-CoA (n-C10:0CoA) + H2O -> CoA + Decanoate (n-C10:0) + H+ | cytosol | 3.1.2.2 | tesB [WP_093654125_1] | -
Fatty-acid-CoA ligase (dodecanoate transport via vectoral Co-A coupling) | ATP [cytosol] + CoA [cytosol] + Dodecanoate (n-C12:0) [periplasm] + H+ [periplasm] -> AMP [cytosol] + Dodecanoyl-CoA (n-C12:0CoA) [cytosol] + H+ [cytosol] + Diphosphate [cytosol] | several | - | BLT82_RS00855 [WP_093651807_1] or BLT82_RS02390 [WP_093652072_1] or BLT82_RS05905 [WP_093652767_1] or WP_093655445.1 or BLT82_RS21515 [WP_093657294_1] or BLT82_RS22240 [WP_093657560_1] or BLT82_RS27770 [WP_093659694_1] | -
Fatty-acid-CoA thioesterase (dodecanoate) | Dodecanoyl-CoA (n-C12:0CoA) + H2O -> CoA + Dodecanoate (n-C12:0) + H+ | cytosol | 3.1.2.2 | tesB [WP_093654125_1] | -
Fatty-acid-CoA ligase (tetradecanoate transport via vectoral Co-A coupling) | ATP [cytosol] + CoA [cytosol] + H+ [periplasm] + Tetradecanoate (n-C14:0) [periplasm] -> AMP [cytosol] + H+ [cytosol] + Diphosphate [cytosol] + Tetradecanoyl-CoA (n-C14:0CoA) [cytosol] | several | - | BLT82_RS00855 [WP_093651807_1] or BLT82_RS02390 [WP_093652072_1] or BLT82_RS05905 [WP_093652767_1] or WP_093655445.1 or BLT82_RS21515 [WP_093657294_1] or BLT82_RS22240 [WP_093657560_1] or BLT82_RS27770 [WP_093659694_1] | -
Fatty-acid-CoA thioesterase (tetradecanoate) | H2O + Tetradecanoyl-CoA (n-C14:0CoA) -> CoA + H+ + Tetradecanoate (n-C14:0) | cytosol | 3.1.2.2 | tesB [WP_093654125_1] or BLT82_RS17330 [WP_093656132_1] | -
Fatty-acid-CoA ligase (tetradecenoate transport via vectoral Co-A coupling) | ATP [cytosol] + CoA [cytosol] + H+ [periplasm] + Tetradecenoate (n-C14:1) [periplasm] -> AMP [cytosol] + H+ [cytosol] + Diphosphate [cytosol] + Tetradecenoyl-CoA (n-C14:1CoA) [cytosol] | several | - | BLT82_RS00855 [WP_093651807_1] or BLT82_RS02390 [WP_093652072_1] or BLT82_RS05905 [WP_093652767_1] or WP_093655445.1 or BLT82_RS21515 [WP_093657294_1] or BLT82_RS22240 [WP_093657560_1] or BLT82_RS27770 [WP_093659694_1] | -
Fatty-acid-CoA thioesterase (tetradecenoate) | H2O + Tetradecenoyl-CoA (n-C14:1CoA) -> CoA + H+ + Tetradecenoate (n-C14:1) | cytosol | - | tesB [WP_093654125_1] | -
Fatty-acid-CoA ligase (hexadecanoate transport via vectoral Co-A coupling) | ATP [cytosol] + CoA [cytosol] + H+ [periplasm] + Hexadecanoate (n-C16:0) [periplasm] -> AMP [cytosol] + H+ [cytosol] + Palmitoyl-CoA (n-C16:0CoA) [cytosol] + Diphosphate [cytosol] | several | - | BLT82_RS00855 [WP_093651807_1] or BLT82_RS02390 [WP_093652072_1] or BLT82_RS05905 [WP_093652767_1] or WP_093655445.1 or BLT82_RS21515 [WP_093657294_1] or BLT82_RS22240 [WP_093657560_1] or BLT82_RS27770 [WP_093659694_1] | -
Fatty-acid-CoA thioesterase (hexadecanoate) | H2O + Palmitoyl-CoA (n-C16:0CoA) -> CoA + H+ + Hexadecanoate (n-C16:0) | cytosol | 3.1.2.22 | tesB [WP_093654125_1] or BLT82_RS17330 [WP_093656132_1] | -
Fatty-acid-CoA ligase (hexadecenoate transport via vectoral Co-A coupling) | ATP [cytosol] + CoA [cytosol] + H+ [periplasm] + Hexadecenoate (n-C16:1) [periplasm] -> AMP [cytosol] + H+ [cytosol] + Hexadecenoyl-CoA (n-C16:1CoA) [cytosol] + Diphosphate [cytosol] | several | - | BLT82_RS00855 [WP_093651807_1] or BLT82_RS02390 [WP_093652072_1] or BLT82_RS05905 [WP_093652767_1] or WP_093655445.1 or BLT82_RS21515 [WP_093657294_1] or BLT82_RS22240 [WP_093657560_1] or BLT82_RS27770 [WP_093659694_1] | -
Fatty-acid-CoA thioesterase (hexadecenoate) | H2O + Hexadecenoyl-CoA (n-C16:1CoA) -> CoA + H+ + Hexadecenoate (n-C16:1) | cytosol | - | tesB [WP_093654125_1] or BLT82_RS17330 [WP_093656132_1] | -
Fatty-acid-CoA ligase (octadecanoate transport via vectoral Co-A coupling) | ATP [cytosol] + CoA [cytosol] + H+ [periplasm] + Octadecanoate (n-C18:0) [periplasm] -> AMP [cytosol] + H+ [cytosol] + Diphosphate [cytosol] + Stearoyl-CoA (n-C18:0CoA) [cytosol] | several | - | BLT82_RS00855 [WP_093651807_1] or BLT82_RS02390 [WP_093652072_1] or BLT82_RS05905 [WP_093652767_1] or WP_093655445.1 or BLT82_RS21515 [WP_093657294_1] or BLT82_RS22240 [WP_093657560_1] or BLT82_RS27770 [WP_093659694_1] | -
Fatty-acid-CoA thioesterase (octadecanoate) | H2O + Stearoyl-CoA (n-C18:0CoA) -> CoA + H+ + Octadecanoate (n-C18:0) | cytosol | 3.1.2.2 | tesB [WP_093654125_1] | -
Fatty-acid-CoA ligase (octadecenoate transport via vectoral Co-A coupling) | ATP [cytosol] + CoA [cytosol] + H+ [periplasm] + Octadecenoate (n-C18:1) [periplasm] -> AMP [cytosol] + H+ [cytosol] + Octadecenoyl-CoA (n-C18:1CoA) [cytosol] + Diphosphate [cytosol] | several | - | BLT82_RS00855 [WP_093651807_1] or BLT82_RS02390 [WP_093652072_1] or BLT82_RS05905 [WP_093652767_1] or WP_093655445.1 or BLT82_RS21515 [WP_093657294_1] or BLT82_RS22240 [WP_093657560_1] or BLT82_RS27770 [WP_093659694_1] | -
Fatty-acid-CoA thioesterase (octadecenoate) | H2O + Octadecenoyl-CoA (n-C18:1CoA) -> CoA + H+ + Octadecenoate (n-C18:1) | cytosol | - | tesB [WP_093654125_1] | -
Fatty-acid-CoA ligase (hexanoate transport via vectoral Co-A coupling) | ATP [cytosol] + CoA [cytosol] + H+ [periplasm] + Hexanoate (n-C6:0) [periplasm] -> AMP [cytosol] + H+ [cytosol] + Hexanoyl-CoA (n-C6:0CoA) [cytosol] + Diphosphate [cytosol] | several | - | BLT82_RS00855 [WP_093651807_1] or BLT82_RS02390 [WP_093652072_1] or BLT82_RS05905 [WP_093652767_1] or WP_093655445.1 or BLT82_RS21515 [WP_093657294_1] or BLT82_RS22240 [WP_093657560_1] or BLT82_RS27770 [WP_093659694_1] | -
Fatty-acid-CoA thioesterase (hexanoate) | H2O + Hexanoyl-CoA (n-C6:0CoA) -> CoA + H+ + Hexanoate (n-C6:0) | cytosol | - | tesB [WP_093654125_1] | -
Fatty-acid-CoA ligase (octanoate transport via vectoral Co-A coupling) | ATP [cytosol] + CoA [cytosol] + H+ [periplasm] + Octanoate (n-C8:0) [periplasm] -> AMP [cytosol] + H+ [cytosol] + Octanoyl-CoA (n-C8:0CoA) [cytosol] + Diphosphate [cytosol] | several | - | BLT82_RS00855 [WP_093651807_1] or BLT82_RS02390 [WP_093652072_1] or BLT82_RS05905 [WP_093652767_1] or WP_093655445.1 or BLT82_RS21515 [WP_093657294_1] or BLT82_RS22240 [WP_093657560_1] or BLT82_RS27770 [WP_093659694_1] | -
Fatty-acid-CoA thioesterase (octanoate) | H2O + Octanoyl-CoA (n-C8:0CoA) -> CoA + H+ + Octanoate (n-C8:0) | cytosol | - | tesB [WP_093654125_1] | -
Glucosamine-1-phosphate N-acetyltransferase | Acetyl-CoA + D-Glucosamine 1-phosphate -> N-Acetyl-D-glucosamine 1-phosphate + CoA + H+ | cytosol | 2.3.1.157 | glmU [WP_093655929_1] | -
UDP-N-acetylglucosamine diphosphorylase | N-Acetyl-D-glucosamine 1-phosphate + H+ + UTP -> Diphosphate + UDP-N-acetyl-D-glucosamine | cytosol | 2.7.7.23 | glmU [WP_093655929_1] | -
UDP-N-acetylglucosamine 1-carboxyvinyltransferase | Phosphoenolpyruvate + UDP-N-acetyl-D-glucosamine -> Phosphate + UDP-N-acetyl-3-O-(1-carboxyvinyl)-D-glucosamine | cytosol | 2.5.1.7 | BLT82_RS01135 [WP_093651855_1] or murA [WP_093660409_1] | -
UDP-N-acetylenolpyruvoylglucosamine reductase | H+ + NADPH + UDP-N-acetyl-3-O-(1-carboxyvinyl)-D-glucosamine -> NADP+ + UDP-N-acetylmuramate | cytosol | 1.3.1.98 | BLT82_RS19310 [WP_093656447_1] | -
UDP-N-acetylmuramoyl-L-alanine synthetase | L-Alanine + ATP + UDP-N-acetylmuramate -> ADP + H+ + Phosphate + UDP-N-acetylmuramoyl-L-alanine | cytosol | 6.3.2.8 | murC [WP_093651894_1] | -
UDP-N-acetylmuramoyl-L-alanyl-D-glutamate synthetase | ATP + D-Glutamate + UDP-N-acetylmuramoyl-L-alanine -> ADP + H+ + Phosphate + UDP-N-acetylmuramoyl-L-alanyl-D-glutamate | cytosol | 6.3.2.9 | murD [WP_093653274_1] | -
UDP-N-acetylmuramoyl-L-alanyl-D-glutamyl-meso-2,6-diaminopimelate synthetase | Meso-2,6-Diaminoheptanedioate + ATP + UDP-N-acetylmuramoyl-L-alanyl-D-glutamate -> ADP + H+ + Phosphate + UDP-N-acetylmuramoyl-L-alanyl-D-gamma-glutamyl-meso-2,6-diaminopimelate | cytosol | 6.3.2.13 | WP_093653277.1 or BLT82_RS13925 [WP_093654489_1] | -
Alpha-D-glucose cytidylyltransferase | CTP + D-Glucose 1-phosphate + H+ <-> Diphosphate + CDP-glucose | cytosol | 2.7.7.33 | - | -
CDP glucose 4 6 dehydratase | CDP-glucose -> H2O + CDP-4-dehydro-6-deoxy-D-glucose | cytosol | 4.2.1.45 | - | -
CDP 4 dehydro 6 deoxyglucose reductase | H+ + NADH + CDP-4-dehydro-6-deoxy-D-glucose -> H2O + NAD+ + CDP-4-dehydro-3-6-dideoxy-D-glucose | cytosol | - | - | -
CDP abequose synthase | H+ + NADH + CDP-4-dehydro-3-6-dideoxy-D-glucose -> NAD+ + CDP-abequose | cytosol | - | - | -
Glucose-1-phosphate thymidylyltransferase | DTTP + D-Glucose 1-phosphate + H+ -> DTDPglucose + Diphosphate | cytosol | 2.7.7.24 | rfbA [WP_093658874_1] | -
DTDPglucose 4,6-dehydratase | DTDPglucose -> DTDP-4-dehydro-6-deoxy-D-glucose + H2O | cytosol | 4.2.1.46 | BLT82_RS06740 [WP_093652912_1] or BLT82_RS07685 [WP_093653104_1] or rfbB [WP_093658870_1] | -
DTDP-4-dehydrorhamnose 3,5-epimerase | DTDP-4-dehydro-6-deoxy-D-glucose -> DTDP-4-dehydro-6-deoxy-L-mannose | cytosol | 5.1.3.13 | BLT82_RS25650 [WP_093658872_1] | -
DTDP-4-dehydrorhamnose reductase | DTDP-4-dehydro-6-deoxy-L-mannose + H+ + NADPH -> DTDP-L-rhamnose + NADP+ | cytosol | 1.1.1.133 | rfbD [WP_093658868_1] | -
UTP-glucose-1-phosphate uridylyltransferase (irreversible) | D-Glucose 1-phosphate + H+ + UTP -> Diphosphate + UDPglucose | cytosol | 2.7.7.9 | galU [WP_093656078_1] | -
UDPglucose 6-dehydrogenase | H2O + 2 NAD+ + UDPglucose -> 3 H+ + 2 NADH + UDP-D-glucuronate | cytosol | 1.1.1.22 | BLT82_RS17355 [WP_093655784_1] or BLT82_RS18745 [WP_093656529_1] or BLT82_RS31380 [WP_093660985_1] | -
Glutamine-fructose-6-phosphate transaminase | D-Fructose 6-phosphate + L-Glutamine -> D-Glucosamine 6-phosphate + L-Glutamate | cytosol | 2.6.1.16 | BLT82_RS05030 [WP_093652570_1] or glmS [WP_093654161_1] or glmS [WP_093656332_1] | -
Phosphoglucosamine mutase | D-Glucosamine 1-phosphate <-> D-Glucosamine 6-phosphate | cytosol | 5.4.2.10 | - | -
Glutamate racemase | D-Glutamate <-> L-Glutamate | cytosol | 5.1.1.3 | BLT82_RS14425 [WP_093654665_1] | -
Mannose-1-phosphate guanylyltransferase (GDP) | GDP + H+ + D-Mannose 1-phosphate -> GDP-D-mannose + Phosphate | cytosol | 2.7.7.22 | manB [WP_093655758_1] | -
GDP-mannose mannosyl hydrolase | GDP-D-mannose + H2O -> GDP + H+ + D-Mannose | cytosol | - | - | -
Murein D,D-carboxypeptidase (murein5p3p) (periplasm) | H2O + Two linked disacharide pentapeptide and tripeptide murein units (uncrosslinked, middle of chain) -> D-Alanine + Two linked disacharide tetrapeptide and tripeptide murein units (uncrosslinked, middle of chain) | extracellular space | 3.4.16.4 | BLT82_RS10825 [WP_093653909_1] | -
Myo-inositol 1-phosphatase | H2O + 1D-myo-Inositol 1-phosphate -> Myo-Inositol + Phosphate | cytosol | 3.1.3.25 | BLT82_RS00555 [WP_093651758_1] or hisN [WP_093652547_1] | -
O-antigen Acetyl-Transferase | Acetyl-CoA + Undecaprenyl diphosphate galactose-rhamnose-mannose-abequose -> CoA + Undecaprenyl diphosphate galactose-rhamnose-mannose-abequose-acetyl | cytosol | - | - | -
Undecaprenyl-diphosphatase | H2O + Undecaprenyl diphosphate -> H+ + Phosphate + Undecaprenyl phosphate | cytosol | - | BLT82_RS13565 [WP_093654371_1] or BLT82_RS32005 [WP_093661217_1] | -

Genes: fabG, BLT82_RS18790, BLT82_RS20105, BLT82_RS27040, BLT82_RS33010, fabF, BLT82_RS27740, BLT82_RS00855, BLT82_RS27770, BLT82_RS00845, BLT82_RS09995, BLT82_RS05965, tesB, BLT82_RS17330, BLT82_RS02390, BLT82_RS05905, WP_093655445.1, BLT82_RS21515, BLT82_RS22240, glmU, rfbA, galU, BLT82_RS05030, glmS, BLT82_RS14425, manB, BLT82_RS11895, BLT82_RS10825, BLT82_RS00555, hisN, mraY, BLT82_RS25650, rfbD, BLT82_RS06740, BLT82_RS07685, rfbB, WP_093653277.1, BLT82_RS13925, BLT82_RS13360, BLT82_RS01135, murA, murG, murD, murC, BLT82_RS19310, BLT82_RS13565, BLT82_RS32005, BLT82_RS17355, BLT82_RS18745, BLT82_RS31380, BLT82_RS08675

Subsystem: Cell Envelope Biosynthesis